MicroRNAs in cancer - Mus caroli (Ryukyu mouse)
KEGG pathway mcal05206
Organism: Mus caroli (Ryukyu mouse) (Eukaryotes > Animals > Mammals > Rodents)
Projected from a reference pathway through KEGG orthologs, so not all of it need apply to this organism.
Class: Human Diseases > Cancer: overview

Genes
- Wnt3 (110304911): proto-oncogene Wnt-3 [K00312]
- Wnt3a (110305853): protein Wnt-3a [K00312]
- Hmox1 (110300233): heme oxygenase 1 [K00510; EC 1.14.14.18]
- Dnmt1 (110301618): DNA (cytosine-5)-methyltransferase 1 isoform X1 [K00558; EC 2.1.1.37]
- Pik3ca (110290798): phosphatidylinositol 4,5-bisphosphate 3-kinase catalytic subunit alpha isoform [K00922; EC 2.7.1.153]
- Pik3cd (110292183): phosphatidylinositol 4,5-bisphosphate 3-kinase catalytic subunit delta isoform isoform X1 [K00922; EC 2.7.1.153]
- Pik3cb (110301355): phosphatidylinositol 4,5-bisphosphate 3-kinase catalytic subunit beta isoform [K00922; EC 2.7.1.153]
- Pten (110285202): phosphatidylinositol 3,4,5-trisphosphate 3-phosphatase and dual-specificity protein phosphatase PTEN [K01110; EC 3.1.3.16, 3.1.3.48, 3.1.3.67]
- Plcg1 (110290454): 1-phosphatidylinositol 4,5-bisphosphate phosphodiesterase gamma-1 [K01116; EC 3.1.4.11]
- Plau (110309656): urokinase-type plasminogen activator [K01348; EC 3.4.21.73]
- Mmp9 (110290048): matrix metalloproteinase-9 isoform X1 [K01403; EC 3.4.24.35]
- Gls (110292585): glutaminase kidney isoform, mitochondrial isoform X1 [K01425; EC 3.5.1.2]
- Gls2 (110304085): glutaminase liver isoform, mitochondrial isoform X1 [K01425; EC 3.5.1.2]
- Apc (110284455): adenomatous polyposis coli protein isoform X4 [K02085]
- Apc2 (110303367): adenomatous polyposis coli protein 2 isoform X2 [K02085]
- Cdk6 (110294345): cyclin-dependent kinase 6 [K02091; EC 2.7.11.22]
- Bcl2 (110302433): apoptosis regulator Bcl-2 [K02161]
- 110309063: apoptosis regulator BCL-W [K02163]
- Casp3 (110299851): caspase-3 [K02187; EC 3.4.22.56]
- Fzd3 (110309352): frizzled-3 [K02329]
- Mcl1 (110291321): myeloid leukemia cell differntiation protein MCL-1 [K02539]
- Nfkb1 (110291231): nuclear factor NF-kappa-B p105 subunit isoform X1 [K02580]
- Notch1 (110308685): neurogenic locus notch homolog protein 1 [K02599]
- Pik3r3 (110292624): phosphatidylinositol 3-kinase regulatory subunit gamma [K02649]
- Pik3r2 (110299855): phosphatidylinositol 3-kinase regulatory subunit beta isoform X1 [K02649]
- Pik3r1 (110308009): phosphatidylinositol 3-kinase regulatory subunit alpha isoform X1 [K02649]
- Prkca (110304357): protein kinase C alpha type [K02677; EC 2.7.11.13]
- Hras (110297313): GTPase HRas isoform X2 [K02833]
- Sos2 (110306968): son of sevenless homolog 2 isoform X1 [K03099]
- Sos1 (110312423): son of sevenless homolog 1 [K03099]
- Pdgfa (110294651): platelet-derived growth factor subunit A isoform X1 [K04359]
- Egfr (110304228): epidermal growth factor receptor isoform X1 [K04361; EC 2.7.10.1]
- Pdgfra (110295292): platelet-derived growth factor receptor alpha [K04363; EC 2.7.10.1]
- Grb2 (110304772): growth factor receptor-bound protein 2 isoform X1 [K04364]
- Raf1 (110296919): RAF proto-oncogene serine/threonine-protein kinase isoform X1 [K04366; EC 2.7.11.1]
- Map2k1 (110301502): dual specificity mitogen-activated protein kinase kinase 1 [K04368; EC 2.7.12.2]
- Map2k2 (110303196): dual specificity mitogen-activated protein kinase kinase 2 isoform X1 [K04369; EC 2.7.12.2]
- Mapk3 (110297836): mitogen-activated protein kinase 3 [K04371; EC 2.7.11.24]
- Mapk1 (110311382): mitogen-activated protein kinase 1 [K04371; EC 2.7.11.24]
- Myc (110310583): myc proto-oncogene protein [K04377]
- Stmn1 (110292664): stathmin [K04381]
- Crk (110305233): adapter molecule crk isoform X1 [K04438]
- Crkl (110311596): crk-like protein [K04438]
- Rps6ka5 (110306698): ribosomal protein S6 kinase alpha-5 isoform X1 [K04445; EC 2.7.11.1]
- Tp53 (110305297): cellular tumor antigen p53 isoform X1 [K04451]
- Mapk7 (110305070): mitogen-activated protein kinase 7 isoform X1 [K04464; EC 2.7.11.24]
- Ep300 (110310313): LOW QUALITY PROTEIN: histone acetyltransferase p300 [K04498; EC 2.3.1.48]
- Crebbp (110311224): CREB-binding protein isoform X1 [K04498; EC 2.3.1.48]
- Ccnd1 (110298189): G1/S-specific cyclin-D1 isoform X1 [K04503]
- 110292411: transforming protein RhoA [K04513]
- Rhoa (110302438): transforming protein RhoA [K04513]
- Rock1 (110284478): rho-associated protein kinase 1 isoform X1 [K04514; EC 2.7.11.39]
- Bmpr2 (110291041): bone morphogenetic protein receptor type-2 isoform X1 [K04671; EC 2.7.11.30]
- Stat3 (110306201): signal transducer and activator of transcription 3 isoform X1 [K04692]
- Socs1 (110311816): suppressor of cytokine signaling 1 [K04694]
- Pim1 (110283652): serine/threonine-protein kinase pim-1 [K04702; EC 2.7.11.1]
- Atm (110301441): serine-protein kinase ATM [K04728; EC 2.7.11.1]
- Erbb2 (110304771): receptor tyrosine-protein kinase erbB-2 [K05083; EC 2.7.10.1]
- Erbb3 (110302668): receptor tyrosine-protein kinase erbB-3 isoform X1 [K05084; EC 2.7.10.1]
- Pdgfrb (110284880): platelet-derived growth factor receptor beta isoform X2 [K05089; EC 2.7.10.1]
- Fgfr3 (110293909): fibroblast growth factor receptor 3 isoform X8 [K05094; EC 2.7.10.1]
- Met (110295947): hepatocyte growth factor receptor isoform X2 [K05099; EC 2.7.10.1]
- Vegfa (110284402): vascular endothelial growth factor A isoform X1 [K05448]
- Efna5 (110283991): ephrin-A5 isoform X1 [K05462]
- Efna4 (110291542): ephrin-A4 isoform X2 [K05462]
- Efna3 (110291641): ephrin-A3 isoform X1 [K05462]
- Efna1 (110291707): ephrin-A1 [K05462]
- Efna2 (110303946): ephrin-A2 [K05462]
- Abcb1 (110295101): multidrug resistance protein 1 [K05658; EC 7.6.2.2]
- Abcc1 (110311227): ATP-binding cassette, subfamily C (CFTR/MRP), member 1 [K05665; EC 7.6.2.3]
- Pak4 (110297818): serine/threonine-protein kinase PAK 4 [K05734; EC 2.7.11.1]
- Rdx (110300986): radixin isoform X1 [K05762]
- Plcg2 (110300336): 1-phosphatidylinositol 4,5-bisphosphate phosphodiesterase gamma-2 isoform X1 [K05859; EC 3.1.4.11]
- Cdc25b (110287319): M-phase inducer phosphatase 2 isoform X1 [K05866; EC 3.1.3.48]
- Cdc25c (110284647): M-phase inducer phosphatase 3 [K05867; EC 3.1.3.48]
- Hdac1 (110292292): histone deacetylase 1 isoform X1 [K06067; EC 3.5.1.98]
- Hdac2 (110302836): histone deacetylase 2 [K06067; EC 3.5.1.98]
- Tnc (110292855): tenascin isoform X1 [K06252]
- Tnr (110293177): tenascin-R isoform X1 [K06252]
- Tnn (110299313): tenascin-N [K06252]
- Tnxb (110312587): LOW QUALITY PROTEIN: tenascin-X [K06252]
- Cd44 (110310487): CD44 antigen isoform X2 [K06256]
- Shc1 (110290710): SHC-transforming protein 1 isoform X1 [K06279]
- Itga5 (110310456): integrin alpha-5 [K06484]
- Itgb3 (110305072): integrin beta-3 [K06493]
- Abl1 (110289525): tyrosine-protein kinase ABL1 isoform X1 [K06619; EC 2.7.10.2]
- E2f3 (110308034): transcription factor E2F3 isoform X1 [K06620]
- 110293174: cyclin-dependent kinase inhibitor 2A [K06621]
- Cdkn1b (110296846): cyclin-dependent kinase inhibitor 1B [K06624]
- Cdkn1a (110283679): cyclin-dependent kinase inhibitor 1 [K06625]
- Ccne2 (110292124): G1/S-specific cyclin-E2 isoform X1 [K06626]
- Ccne1 (110298604): G1/S-specific cyclin-E1 [K06626]
- Mdm2 (110303712): E3 ubiquitin-protein ligase Mdm2 [K06643; EC 2.3.2.27]
- Cdc25a (110301556): M-phase inducer phosphatase 1 isoform X1 [K06645; EC 3.1.3.48]
- Irs2 (110300614): insulin receptor substrate 2 [K07187]
- Mtor (110292680): serine/threonine-protein kinase mTOR [K07203; EC 2.7.11.1]
- Rptor (110304213): regulatory-associated protein of mTOR [K07204]
- Ikbkb (110300158): inhibitor of nuclear factor kappa-B kinase subunit beta [K07209; EC 2.7.11.10]
- Cyp1b1 (110312728): cytochrome P450 family 1 subfamily B1 [K07410; EC 1.14.14.1]
- Cyp24a1 (110289544): vitamin D3 24-hydroxylase [K07436; EC 1.14.15.16]
- Vim (110311413): vimentin [K07606]
- Kras (110296194): GTPase KRas isoform X1 [K07827]
- Nras (110290873): GTPase NRas [K07828]
- Mmp16 (110292663): matrix metalloproteinase-16 [K07996; EC 3.4.24.-]
- Ezr (110312486): ezrin [K08007]
- Ddit4 (110303598): DNA damage-inducible transcript 4 protein [K08270]
- St14 (110302026): suppressor of tumorigenicity 14 protein isoform X1 [K08670; EC 3.4.21.109]
- Hmga2 (110303672): high mobility group protein HMGI-C [K09283]
- Hoxd10 (110308464): homeobox protein Hox-D10 [K09295]
- Zeb1 (110284749): zinc finger E-box-binding homeobox 1 isoform X1 [K09299]
- E2f2 (110293508): transcription factor E2F2 isoform X1 [K09389]
- Rassf1 (110301468): ras association domain-containing protein 1 isoform X2 [K09850]
- Mdm4 (110290676): protein Mdm4 isoform X1 [K10127]
- Serpinb5 (110303171): serpin B5 isoform X1 [K10139]
- Ccng1 (110305757): cyclin G1 [K10145]
- Tp63 (110311614): tumor protein 63 isoform X1 [K10149]
- Ccnd2 (110296334): G1/S-specific cyclin-D2 [K10151]
- Tpm1 (110300974): tropomyosin alpha-1 chain isoform X2 [K10373]
- Ube2i (110312460): SUMO-conjugating enzyme UBC9 [K10577]
- Brca1 (110304614): breast cancer type 1 susceptibility protein [K10605; EC 2.3.2.27]
- Hdac4 (110302485): histone deacetylase 4 isoform X3 [K11406; EC 3.5.1.98]
- Hdac5 (110306113): histone deacetylase 5 isoform X1 [K11406; EC 3.5.1.98]
- Sirt1 (110303892): NAD-dependent protein deacetylase sirtuin-1 isoform X1 [K11411; EC 2.3.1.286]
- Ezh2 (110295592): histone-lysine N-methyltransferase EZH2 [K11430; EC 2.1.1.356]
- Bmi1 (110284988): polycomb complex protein BMI-1 [K11459]
- Dicer1 (110306463): endoribonuclease Dicer [K11592; EC 3.1.26.-]
- 110288090: prostaglandin-endoperoxide synthase 2 [K11987; EC 1.14.99.1]
- 110288092: prostaglandin-endoperoxide synthase 2 [K11987; EC 1.14.99.1]
- 110288093: prostaglandin-endoperoxide synthase 2 [K11987; EC 1.14.99.1]
- 110292340: prostaglandin-endoperoxide synthase 2 [K11987; EC 1.14.99.1]
- Trim71 (110302546): E3 ubiquitin-protein ligase TRIM71 [K12035; EC 2.3.2.27]
- Marcks (110303148): myristoylated alanine-rich C-kinase substrate [K12561]
- Hnrnpk (110307768): heterogeneous nuclear ribonucleoprotein K isoform X1 [K12886]
- Tgfb2 (110292955): transforming growth factor beta-2 proprotein isoform X1 [K13376]
- Slc7a1 (110294242): solute carrier family 7 (cationic amino acid transporter), member 1 [K13863]
- Bak1 (110283660): bcl-2 homologous antagonist/killer [K14021]
- Slc45a3 (110299983): solute carrier family 45, member 3 [K15379]
- Irs1 (110292727): insulin receptor substrate 1 [K16172]
- Bcl2l11 (110289380): Bcl-2-like protein 11 [K16341]
- Thbs1 (110310932): thrombospondin-1 isoform X2 [K16857]
- Pdcd4 (110285671): programmed cell death protein 4 [K16865]
- Timp3 (110302929): metalloproteinase inhibitor 3 [K16866]
- Spry2 (110309679): protein sprouty homolog 2 [K17383]
- Pdgfb (110310626): platelet-derived growth factor subunit B isoform X1 [K17386]
- Kif23 (110301886): kinesin-like protein KIF23 isoform X2 [K17387]
- Cdca5 (110285587): sororin [K17390]
- Igf2bp1 (110304774): insulin-like growth factor 2 mRNA-binding protein 1 [K17391]
- Dnmt3a (110307282): DNA (cytosine-5)-methyltransferase 3A [K17398; EC 2.1.1.37]
- Zfpm2 (110310302): zinc finger protein ZFPM2 isoform X1 [K17442]
- Shc4 (110289726): SHC-transforming protein 4 [K17449]
- E2f1 (110289983): transcription factor E2F1 [K17454]
- Bmf (110284470): Bcl-2-modifying factor [K17460]
- Reck (110292247): reversion-inducing-cysteine-rich protein with kazal motifs [K17461]
- Prkce (110312510): protein kinase C epsilon type isoform X1 [K18050; EC 2.7.11.13]
- Prkcb (110297826): protein kinase C beta type isoform X1 [K19662; EC 2.7.11.13]
- Prkcg (110297763): protein kinase C gamma type [K19663; EC 2.7.11.13]
- Notch2 (110290735): neurogenic locus notch homolog protein 2 isoform X1 [K20994]
- Notch3 (110312607): neurogenic locus notch homolog protein 3 [K20995]
- Notch4 (110312347): neurogenic locus notch homolog protein 4 isoform X1 [K20996]
- Fscn1 (110294579): fascin [K23551]
- Zeb2 (110283972): zinc finger E-box-binding homeobox 2 [K23560]
- Sox4 (110308393): transcription factor SOX-4 [K23581]
- Foxp1 (110297035): forkhead box protein P1 isoform X1 [K23582]
